Amino sugar and nucleotide sugar metabolism in Chryseobacterium arthrosphaerae
Subsystem of 651561.15 (emmamglass/ProbioticsAndWomensHealth), a genome-scale metabolic model of Chryseobacterium arthrosphaerae. It holds 16 reactions and 24 genes.
The model file names no subsystems; reactions are grouped by the subsystem or pathway that their identifiers have in BiGG, VMH, KEGG or MetaCyc, so a group may be only a fragment of its pathway.
Gene identifiers with a prefix, such as aaxa:NCTC10138_00181, appear to be sequence matches in KEGG and can belong to other species.

- Chitobiose + H2O <-> 2 N-Acetyl-beta-D-glucosamine in the cytosol. chitobiose N-acetylglucosaminohydrolase (EC 3.2.1.52), encoded by aaxa:NCTC10138_00181 or gdj:Gdia_1396 or carh:EGY05_00275 or cmr:Cycma_2509 or ecog:FIV45_17100 or carh:EGY05_04915 or mro:MROS_1591.
- UDP-N-acetylglucosamine -> UDP-2-acetamido-2,6-dideoxy-beta-L-arabino-4-hexulose + H2O in the cytosol. Udp-N-Acetylglucosamine Hydro-Lyase (Inverting; Udp-2-Acetamido-2,6-Dideoxy-Beta-L-Arabino-Hexos-4-Ulose-Forming) (EC 4.2.1.115), encoded by gah:GAH_01467 or dal:Dalk_0626 or cio:CEQ15_13480.
- UDP-2-acetamido-4-amino-2,4,6-trideoxy-beta-L-altrose + 2-Oxoglutarate <-> L-Glutamate + UDP-2-acetamido-2,6-dideoxy-beta-L-arabino-4-hexulose in the cytosol. Udp-4-Amino-4,6-Dideoxy-N-Acetyl-Beta-L-Altrosamine:2-Oxoglutarate Aminotransferase (EC 2.6.1.92), encoded by clt:CM240_1652.
- UDP-MurNAc + NADP <-> UDP-N-acetylglucosamine enolpyruvate + NADPH + H+ in the cytosol. UDP-N-acetylmuramate:NADP+ oxidoreductase (EC 1.1.1.158, 1.3.1.98), encoded by carh:EGY05_17340.
- UDP-MurNAc + NAD <-> NADH + H+ + UDP-N-acetylglucosamine enolpyruvate in the cytosol. UDP-N-acetylmuramate:NADP+ oxidoreductase (EC 1.1.1.158, 1.3.1.98), encoded by carh:EGY05_17340.
- Undecaprenylphosphate + UDP-L-Ara4FN + H+ <-> Undecaprenyl phosphate alpha-L-Ara4FN + UDP in the cytosol. Udp-4-Deoxy-4-Formamido-L-Arabinose:Undecaprenyl-Phosphate 4-Deoxy-4-Formamido-L-Arabinosyltransferase (EC 2.4.2.-, 2.7.8.30), encoded by dbr:Deba_2097 or dao:Desac_2864.
- CDP-4-dehydro-3,6-dideoxy-D-glucose + H2O + NAD <-> CDP-4-dehydro-6-deoxy-D-glucose + NADH + H+ in the cytosol. CDP-4-dehydro-3,6-dideoxy-D-glucose:NAD+ 3-oxydoreductase (EC 1.17.1.1), encoded by chae:CH06BL_08480 or axo:NH44784_057891.
- H2O + NADP + CDP-4-dehydro-3,6-dideoxy-D-glucose <-> NADPH + H+ + CDP-4-dehydro-6-deoxy-D-glucose in the cytosol. CDP-4-dehydro-3,6-dideoxy-D-glucose:NADP+ 3-oxydoreductase (EC 1.17.1.1), encoded by chae:CH06BL_08480 or axo:NH44784_057891.
- UDP-2,3-diacetamido-2,3-dideoxy-alpha-D-glucuronate <-> UDP-2,3-diacetamido-2,3-dideoxy-alpha-D-mannuronate in the cytosol. 2,3-diacetamido-2,3-dideoxy-alpha-D-glucuronate 2-epimerase (EC 5.1.3.23), encoded by abu:Abu_0692.
- H2O + 2 NAD + UDP-N-acetylglucosamine <-> UDP-N-acetyl-D-glucosaminouronate + 2 NADH + 3 H+ in the cytosol. UDP-N-acetyl-D-glucosamine:NAD+ 6-oxidoreductase (EC 1.1.1.136), encoded by hsc:HVS_10085.
- UDP-2,4-bis(acetamido)-2,4,6-trideoxy-beta-L-altropyranose + H2O <-> 2,4-Bis(acetamido)-2,4,6-trideoxy-beta-L-altropyranose + UDP in the cytosol. UDP-2,4-bis(acetamido)-2,4,6-trideoxy-beta-L-altropyranose hydrolase (EC 3.6.1.57), encoded by chk:D4L85_11195.
- GLUM + ATP <-> ADP + H+ + D-Glucosamine phosphate in the cytosol. Atp:D-Glucosamine 6-Phosphotransferase (EC 2.7.1.1, 2.7.1.8), encoded by cnr:EB819_00505.
- Acetyl-CoA + D-Glucosamine phosphate -> N-Acetyl-D-glucosamine 6-phosphate + CoA + H+ in the cytosol. Glucosamine-Phosphate N-Acetyltransferase (EC 2.3.1.4), encoded by ndv:NDEV_0533.
- UDP-N-acetylglucosamine <-> UDP-N-acetyl-D-mannosamine in the cytosol. UDP-N-acetyl-D-glucosamine 2-epimerase (EC 5.1.3.14), encoded by sfla:SPHFLASMR4Y_02426.
- H2O + 2 NAD + UDP-N-acetyl-D-galactosamine <-> UDP-N-acetyl-D-galactosaminuronic acid + 2 NADH + 3 H+ in the cytosol. rxn04703 (EC 1.1.1.-), encoded by clac:EG342_00060.
- UDP-N-acetylglucosamine + Phosphoenolpyruvate -> UDP-N-acetylglucosamine enolpyruvate + Phosphate in the cytosol. Phosphoenolpyruvate:Udp-N-Acetyl-D-Glucosamine 1-Carboxyvinyl-Transferase (EC 2.5.1.7), encoded by carh:EGY05_17270.

Genes: aaxa:NCTC10138_00181, gdj:Gdia_1396, carh:EGY05_00275, cmr:Cycma_2509, ecog:FIV45_17100, carh:EGY05_04915, mro:MROS_1591, gah:GAH_01467, dal:Dalk_0626, cio:CEQ15_13480, carh:EGY05_17340, dbr:Deba_2097, dao:Desac_2864, ndv:NDEV_0533, chae:CH06BL_08480, axo:NH44784_057891, abu:Abu_0692, hsc:HVS_10085, chk:D4L85_11195, cnr:EB819_00505, sfla:SPHFLASMR4Y_02426, clt:CM240_1652, clac:EG342_00060, carh:EGY05_17270